RNA processing > organelle machinery > RNA modification > C-to-U RNA editing > PPR-type RNA editing factor activities > RNA editing factor (MEF10)
Arabidopsis thaliana, MapMan bin assignment (PLAZA 5.0)

Identifier: 16.11.3.3.4.8
Parent bin: RNA processing > organelle machinery > RNA modification > C-to-U RNA editing > PPR-type RNA editing factor activities

Genes assigned to this bin (1):
- AT3G11460 (Pentatricopeptide repeat (PPR) superfamily protein)
